Peptide metabolism in Alistipes onderdonkii ERR2221102
Subsystem of AGORA2 Alistipes onderdonkii ERR2221102, a genome-scale metabolic model of Alistipes onderdonkii ERR2221102, version 2.01. It holds 18 reactions and 3 genes.

reaction | equation | compartment | EC | gene rule | PMID
ALAASP1c: Hydrolysis of L-alanyl-L-aspartate | L-alanyl-L-aspartate + H2O ⇌ L-alanine + L-aspartate | cytosol | 3.4.11.23 | ERR2221102.contigs.RAST.CDS.981 or (ERR2221102.contigs.RAST.CDS.1851 or ERR2221102.contigs.RAST.CDS.2846) | -
ALAGLN1c: Hydrolysis of L-alanyl-L-glutamine | L-alanyl-L-glutamine + H2O ⇌ L-alanine + L-glutamine | cytosol | 3.4.11.23 | ERR2221102.contigs.RAST.CDS.981 or (ERR2221102.contigs.RAST.CDS.2846 or ERR2221102.contigs.RAST.CDS.1851) | -
ALAGLU1c: Hydrolysis of L-alanyl-L-glutamate | L-alanyl-L-glutamate + H2O ⇌ L-alanine + L-glutamate | cytosol | 3.4.11.23 | ERR2221102.contigs.RAST.CDS.981 or (ERR2221102.contigs.RAST.CDS.2846 or ERR2221102.contigs.RAST.CDS.1851) | -
ALAGLY1c: Hydrolysis of L-alanylglycine | L-alanylglycine + H2O ⇌ L-alanine + Glycine | cytosol | 3.4.11.23 | ERR2221102.contigs.RAST.CDS.981 or (ERR2221102.contigs.RAST.CDS.2846 or ERR2221102.contigs.RAST.CDS.1851) | -
ALAHIS1c: Hydrolysis of L-alanyl-L-histidine | L-alanyl-L-histidine + H2O ⇌ L-alanine + L-histidine | cytosol | 3.4.11.23 | ERR2221102.contigs.RAST.CDS.981 or (ERR2221102.contigs.RAST.CDS.1851 or ERR2221102.contigs.RAST.CDS.2846) | -
ALALEU1c: Hydrolysis of L-alanyl-L-leucine | L-alanyl-L-leucine + H2O ⇌ L-alanine + L-leucine | cytosol | 3.4.11.23 | ERR2221102.contigs.RAST.CDS.981 or (ERR2221102.contigs.RAST.CDS.2846 or ERR2221102.contigs.RAST.CDS.1851) | -
ALATHR1c: Hydrolysis of L-alanyl-L-threonine | L-alanyl-L-threonine + H2O ⇌ L-alanine + L-threonine | cytosol | 3.4.11.23 | ERR2221102.contigs.RAST.CDS.981 or (ERR2221102.contigs.RAST.CDS.2846 or ERR2221102.contigs.RAST.CDS.1851) | -
METALA1c: Hydrolysis of L-methionyl-L-alanine | H2O + L-methionyl-L-alanine ⇌ L-alanine + L-methionine | cytosol | 3.4.11.23 | ERR2221102.contigs.RAST.CDS.981 or (ERR2221102.contigs.RAST.CDS.2846 or ERR2221102.contigs.RAST.CDS.1851) | -
GLYMET1c: Hydrolysis of Glycyl-L-methionine | Glycyl-L-methionine + H2O ⇌ Glycine + L-methionine | cytosol | 3.4.11.23 | ERR2221102.contigs.RAST.CDS.981 or (ERR2221102.contigs.RAST.CDS.2846 or ERR2221102.contigs.RAST.CDS.1851) | -
GLYASN1c: Hydrolysis of Glycyl-L-asparagine | Glycyl-L-asparagine + H2O ⇌ L-asparagine + Glycine | cytosol | 3.4.11.23 | ERR2221102.contigs.RAST.CDS.981 or (ERR2221102.contigs.RAST.CDS.2846 or ERR2221102.contigs.RAST.CDS.1851) | -
GLYASP1c: Hydrolysis of Glycyl-L-aspartate | Glycyl-L-aspartate + H2O ⇌ L-aspartate + Glycine | cytosol | 3.4.11.23 | ERR2221102.contigs.RAST.CDS.981 or (ERR2221102.contigs.RAST.CDS.1851 or ERR2221102.contigs.RAST.CDS.2846) | -
GLYGLN1c: Hydrolysis of Glycyl-L-glutamine | Glycyl-L-glutamine + H2O ⇌ L-glutamine + Glycine | cytosol | 3.4.11.23 | ERR2221102.contigs.RAST.CDS.981 or (ERR2221102.contigs.RAST.CDS.1851 or ERR2221102.contigs.RAST.CDS.2846) | -
GLYGLU1c: Hydrolysis of Glycyl-L-glutamate | Glycyl-L-glutamate + H2O ⇌ L-glutamate + Glycine | cytosol | 3.4.11.23 | ERR2221102.contigs.RAST.CDS.981 or (ERR2221102.contigs.RAST.CDS.1851 or ERR2221102.contigs.RAST.CDS.2846) | -
GLYLEUHYDROc: Hydrolysis of Glycylleucine | Glycylleucine + H2O ⇌ Glycine + L-leucine | cytosol | 3.4.11.2 | ERR2221102.contigs.RAST.CDS.981 or (ERR2221102.contigs.RAST.CDS.1851 or ERR2221102.contigs.RAST.CDS.2846) | -
GLYPHEHYc: Hydrolysis of Glycylphenylalanine | Glycylphenylalanine + H2O ⇌ Glycine + L-phenylalanine | cytosol | 3.4.11.2 | ERR2221102.contigs.RAST.CDS.981 or (ERR2221102.contigs.RAST.CDS.1851 or ERR2221102.contigs.RAST.CDS.2846) | -
GLYPROPRO1c: Hydrolysis of Prolylglycine | Glycylproline + H2O ⇌ Glycine + L-proline | cytosol | 3.4.13.18 | ERR2221102.contigs.RAST.CDS.981 or (ERR2221102.contigs.RAST.CDS.1851 or ERR2221102.contigs.RAST.CDS.2846) | -
GLYTYR1c: Hydrolysis of Glycyl-L-tyrosine | Glycyl-L-tyrosine + H2O ⇌ Glycine + L-tyrosine | cytosol | 3.4.11.23 | ERR2221102.contigs.RAST.CDS.981 or (ERR2221102.contigs.RAST.CDS.2846 or ERR2221102.contigs.RAST.CDS.1851) | -
AMPTASEGC: Gly-Cys aminopeptidase | Gly-Cys + H2O → L-cysteine + Glycine | cytosol | - | ERR2221102.contigs.RAST.CDS.981 or (ERR2221102.contigs.RAST.CDS.2846 or ERR2221102.contigs.RAST.CDS.1851) | -